Folate biosynthesis - Streptomyces poriferorum
KEGG pathway spof00790
Organism: Streptomyces poriferorum (Prokaryotes > Bacteria > Actinomycetota > Streptomyces)
Genes are placed on KEGG's reference pathway by orthology. The organism may not use every step.
Class: Metabolism > Metabolism of cofactors and vitamins

[Tetrahydrofolate biosynthesis, GTP => THF (module M00126, partly present)]
Step 1: GTP => Formamidopyrimidine nucleoside triphosphate. GTP + H2O <=> Formamidopyrimidine nucleoside triphosphate (R00428, EC 3.5.4.16). Catalysed by GTP cyclohydrolase IA: folE (P8A21_17755).
Step 2: Formamidopyrimidine nucleoside triphosphate => 2,5-Diaminopyrimidine nucleoside triphosphate. Formamidopyrimidine nucleoside triphosphate + H2O <=> 2,5-Diaminopyrimidine nucleoside triphosphate + Formate (R05046, EC 3.5.4.16). Catalysed by GTP cyclohydrolase IA: folE.
Step 3: 2,5-Diaminopyrimidine nucleoside triphosphate <=> 2,5-Diamino-6-(5'-triphosphoryl-3',4'-trihydroxy-2'-oxopentyl)-amino-4-oxopyrimidine (R05048, EC 3.5.4.16). Catalysed by GTP cyclohydrolase IA: folE.
Step 4: 2,5-Diamino-6-(5'-triphosphoryl-3',4'-trihydroxy-2'-oxopentyl)-amino-4-oxopyrimidine => 7,8-Dihydroneopterin 3'-triphosphate. 7,8-Dihydroneopterin 3'-triphosphate + H2O <=> 2,5-Diamino-6-(5'-triphosphoryl-3',4'-trihydroxy-2'-oxopentyl)-amino-4-oxopyrimidine (R04639, EC 3.5.4.16). Catalysed by GTP cyclohydrolase IA: folE.
Step 5: 7,8-Dihydroneopterin 3'-triphosphate => Dihydroneopterin phosphate. Reaction R04638. No gene is listed for this step.
Step 6: Dihydroneopterin phosphate => 7,8-Dihydroneopterin. Reaction R04621. No gene is listed for this step.
Alternative to steps 5-6: 7,8-Dihydroneopterin 3'-triphosphate => 7,8-Dihydroneopterin. 7,8-Dihydroneopterin 3'-triphosphate + 3 H2O <=> 7,8-Dihydroneopterin + 3 Orthophosphate (R04620, EC 3.1.3.1). Catalysed by alkaline phosphatase D: P8A21_04980, P8A21_10965.
Step 7: 7,8-Dihydroneopterin => 6-(Hydroxymethyl)-7,8-dihydropterin. 7,8-Dihydroneopterin <=> Glycolaldehyde + 6-(Hydroxymethyl)-7,8-dihydropterin (R03504, EC 4.1.2.25). Catalysed by 7,8-dihydroneopterin aldolase/epimerase/oxygenase: folB (P8A21_17740).
Step 8: 6-(Hydroxymethyl)-7,8-dihydropterin => 6-Hydroxymethyl-7,8-dihydropterin diphosphate. ATP + 6-(Hydroxymethyl)-7,8-dihydropterin <=> AMP + 6-Hydroxymethyl-7,8-dihydropterin diphosphate (R03503, EC 2.7.6.3). Catalysed by 2-amino-4-hydroxy-6-hydroxymethyldihydropteridine diphosphokinase: folK (P8A21_17745).
Step 9: From the product of step 7: 6-(Hydroxymethyl)-7,8-dihydropterin => Dihydropteroate. 6-(Hydroxymethyl)-7,8-dihydropterin + 4-Aminobenzoate <=> Dihydropteroate + H2O (R03066, EC 2.5.1.15). Catalysed by dihydropteroate synthase: folP (P8A21_17730).
Step 10: From the product of step 8: 6-Hydroxymethyl-7,8-dihydropterin diphosphate => Dihydropteroate. 6-Hydroxymethyl-7,8-dihydropterin diphosphate + 4-Aminobenzoate <=> Diphosphate + Dihydropteroate (R03067, EC 2.5.1.15). Catalysed by dihydropteroate synthase: folP.
Step 11: Dihydropteroate => Dihydrofolate. ATP + Dihydropteroate + L-Glutamate <=> ADP + Orthophosphate + Dihydrofolate (R02237, EC 6.3.2.12, 6.3.2.17). Catalysed by dihydrofolate synthase / folylpolyglutamate synthase: P8A21_12635.
Step 12: Dihydrofolate <=> Tetrahydrofolate. Reaction R00936 or R00939. No gene is listed for this step.

[Molybdenum cofactor biosynthesis, GTP => molybdenum cofactor (module M00880, partly present)]
Step 1: GTP => (8S)-3',8-Cyclo-7,8-dihydroguanosine 5'-triphosphate. GTP + S-Adenosyl-L-methionine + Reduced acceptor <=> (8S)-3',8-Cyclo-7,8-dihydroguanosine 5'-triphosphate + 5'-Deoxyadenosine + L-Methionine + Acceptor (R09394, EC 4.1.99.22). Catalysed by GTP 3',8-cyclase: moaA (P8A21_08445).
Step 2: (8S)-3',8-Cyclo-7,8-dihydroguanosine 5'-triphosphate => Precursor Z. (8S)-3',8-Cyclo-7,8-dihydroguanosine 5'-triphosphate + H2O <=> Precursor Z + Diphosphate (R11372, EC 4.6.1.17). Catalysed by cyclic pyranopterin monophosphate synthase: moaC (P8A21_15945).
Step 3: Precursor Z => Molybdopterin. Precursor Z + 2 Thiocarboxy-[sulfur-carrier protein] <=> Molybdopterin + 2 Sulfur-carrier protein (R09395, EC 2.8.1.12). Catalysed by molybdopterin synthase catalytic subunit: P8A21_26685.
Step 4: Molybdopterin => Adenylated molybdopterin. Reaction R09726. No gene is listed for this step.
Step 5: Adenylated molybdopterin => Molybdoenzyme molybdenum cofactor. Adenylated molybdopterin + Molybdate <=> Molybdoenzyme molybdenum cofactor + AMP + H2O (R09735, EC 2.10.1.1). Catalysed by molybdopterin molybdotransferase: P8A21_15950, P8A21_19310.

[Further reactions]
GTP => 2,5-Diamino-6-(5-phospho-D-ribosylamino)pyrimidin-4(3H)-one. GTP + 4 H2O <=> Formate + 2,5-Diamino-6-(5-phospho-D-ribosylamino)pyrimidin-4(3H)-one + 2 Orthophosphate (R00425, EC 3.5.4.25). Catalysed by 3,4-dihydroxy 2-butanone 4-phosphate synthase / GTP cyclohydrolase II: P8A21_06160.
7,8-Dihydroneopterin => 7,8-Dihydroxanthopterin. 7,8-Dihydroneopterin + Oxygen <=> 7,8-Dihydroxanthopterin + Formate + Glycolaldehyde (R11037, EC 1.13.11.81). Catalysed by 7,8-dihydroneopterin aldolase/epimerase/oxygenase: folB.
7,8-Dihydroneopterin <=> 7,8-Dihydromonapterin (R11073, EC 5.1.99.8). Catalysed by 7,8-dihydroneopterin aldolase/epimerase/oxygenase: folB.
Tetrahydrofolate <=> THF-L-glutamate. ATP + Tetrahydrofolate + L-Glutamate <=> ADP + Orthophosphate + THF-L-glutamate (R00942, EC 6.3.2.17). Catalysed by dihydrofolate synthase / folylpolyglutamate synthase: P8A21_12635.
4a-Hydroxytetrahydrobiopterin => Dihydrobiopterin. 4a-Hydroxytetrahydrobiopterin <=> Dihydrobiopterin + H2O (R04734, EC 4.2.1.96). Catalysed by 4a-hydroxytetrahydrobiopterin dehydratase: P8A21_34365.
Chorismate => 4-Amino-4-deoxychorismate. Chorismate + L-Glutamine <=> 4-Amino-4-deoxychorismate + L-Glutamate (R01716, EC 2.6.1.85). Catalysed by para-aminobenzoate synthetase component II: P8A21_19465; para-aminobenzoate synthetase component I: P8A21_06735.
THF-polyglutamate <=> THF-polyglutamate. ATP + THF-polyglutamate(n) + L-Glutamate <=> ADP + Orthophosphate + THF-polyglutamate(n+1) (R04241, EC 6.3.2.17). Catalysed by dihydrofolate synthase / folylpolyglutamate synthase: P8A21_12635.
